RNA processing > organelle machinery > RNA modification > C-to-U RNA editing > RNA editing factor (ORRM)
Carpinus fangiana, MapMan bin assignment (PLAZA 5.0)

Identifier: 16.11.3.3.2
Parent bin: RNA processing > organelle machinery > RNA modification > C-to-U RNA editing

Genes assigned to this bin (5):
Cfa014996, Cfa020468, Cfa017410, Cfa011257, Cfa019340
